Regulon: maker-scaffold04558-snap-gene-0.13 targets (part 13 of 16)
Species: Castanea mollissima
Database: PlantRegMap

Genes with the motif in their promoter, continued:
maker-scaffold05746-augustus-gene-0.11, maker-scaffold05748-augustus-gene-0.18, maker-scaffold05750-snap-gene-0.18, maker-scaffold05750-snap-gene-0.21, maker-scaffold05760-snap-gene-0.16, maker-scaffold05767-augustus-gene-0.18, maker-scaffold05767-snap-gene-0.23, maker-scaffold05778-snap-gene-0.15, maker-scaffold05781-augustus-gene-0.17, maker-scaffold05789-snap-gene-0.17, maker-scaffold05797-snap-gene-0.8, maker-scaffold05800-augustus-gene-0.10, maker-scaffold05820-snap-gene-0.13, maker-scaffold05820-snap-gene-0.15, maker-scaffold05829-augustus-gene-0.18, maker-scaffold05832-snap-gene-0.5, maker-scaffold05833-augustus-gene-0.7, maker-scaffold05834-augustus-gene-0.19, maker-scaffold05853-augustus-gene-0.10, maker-scaffold05856-augustus-gene-0.13, maker-scaffold05863-augustus-gene-0.15, maker-scaffold05863-snap-gene-0.18, maker-scaffold05870-snap-gene-0.14, maker-scaffold05877-snap-gene-0.15, maker-scaffold05879-snap-gene-0.9,
maker-scaffold05880-snap-gene-0.11, maker-scaffold05882-augustus-gene-0.9, maker-scaffold05886-augustus-gene-0.14, maker-scaffold05892-augustus-gene-0.15, maker-scaffold05892-augustus-gene-0.16, maker-scaffold05897-snap-gene-0.14, maker-scaffold05898-augustus-gene-0.11, maker-scaffold05899-augustus-gene-0.11, maker-scaffold05904-augustus-gene-0.18, maker-scaffold05911-augustus-gene-0.14, maker-scaffold05911-snap-gene-0.17, maker-scaffold05913-augustus-gene-0.14, maker-scaffold05915-snap-gene-0.8, maker-scaffold05918-augustus-gene-0.11, maker-scaffold05918-snap-gene-0.15, maker-scaffold05921-augustus-gene-0.11, maker-scaffold05925-snap-gene-0.9, maker-scaffold05926-augustus-gene-0.13, maker-scaffold05929-augustus-gene-0.13, maker-scaffold05931-snap-gene-0.13, maker-scaffold05938-augustus-gene-0.13, maker-scaffold05939-snap-gene-0.19, maker-scaffold05943-augustus-gene-0.9, maker-scaffold05947-augustus-gene-0.17, maker-scaffold05949-augustus-gene-0.15,
maker-scaffold05960-snap-gene-0.12, maker-scaffold05965-augustus-gene-0.12, maker-scaffold05968-snap-gene-0.15, maker-scaffold05971-augustus-gene-0.9, maker-scaffold05972-snap-gene-0.13, maker-scaffold05974-snap-gene-0.9, maker-scaffold05977-augustus-gene-0.18, maker-scaffold05977-snap-gene-0.20, maker-scaffold05979-augustus-gene-0.11, maker-scaffold05984-snap-gene-0.17, maker-scaffold05987-augustus-gene-0.18, maker-scaffold05995-augustus-gene-0.13, maker-scaffold05999-snap-gene-0.16, maker-scaffold06006-augustus-gene-0.7, maker-scaffold06012-augustus-gene-0.14, maker-scaffold06013-augustus-gene-0.13, maker-scaffold06013-augustus-gene-0.14, maker-scaffold06015-snap-gene-0.13, maker-scaffold06019-augustus-gene-0.8, maker-scaffold06019-augustus-gene-0.9, maker-scaffold06022-snap-gene-0.8, maker-scaffold06023-snap-gene-0.10, maker-scaffold06026-snap-gene-0.14, maker-scaffold06037-augustus-gene-0.13, maker-scaffold06048-snap-gene-0.8,
maker-scaffold06051-augustus-gene-0.14, maker-scaffold06055-snap-gene-0.18, maker-scaffold06069-snap-gene-0.16, maker-scaffold06070-snap-gene-0.13, maker-scaffold06072-snap-gene-0.14, maker-scaffold06075-snap-gene-0.8, maker-scaffold06080-snap-gene-0.11, maker-scaffold06082-augustus-gene-0.16, maker-scaffold06082-snap-gene-0.17, maker-scaffold06087-snap-gene-0.8, maker-scaffold06088-augustus-gene-0.11, maker-scaffold06090-augustus-gene-0.13, maker-scaffold06091-augustus-gene-0.10, maker-scaffold06096-snap-gene-0.14, maker-scaffold06098-augustus-gene-0.10, maker-scaffold06098-augustus-gene-0.9, maker-scaffold06102-snap-gene-0.14, maker-scaffold06104-augustus-gene-0.15, maker-scaffold06108-augustus-gene-0.11, maker-scaffold06110-snap-gene-0.16, maker-scaffold06112-snap-gene-0.10, maker-scaffold06120-snap-gene-0.24, maker-scaffold06121-augustus-gene-0.11, maker-scaffold06127-augustus-gene-0.14, maker-scaffold06128-snap-gene-0.4,
maker-scaffold06130-augustus-gene-0.11, maker-scaffold06131-snap-gene-0.14, maker-scaffold06138-augustus-gene-0.12, maker-scaffold06138-augustus-gene-0.13, maker-scaffold06140-augustus-gene-0.11, maker-scaffold06143-snap-gene-0.16, maker-scaffold06146-augustus-gene-0.2, maker-scaffold06147-snap-gene-0.7, maker-scaffold06150-augustus-gene-0.6, maker-scaffold06152-augustus-gene-0.15, maker-scaffold06155-augustus-gene-0.10, maker-scaffold06155-augustus-gene-0.11, maker-scaffold06155-snap-gene-0.13, maker-scaffold06161-augustus-gene-0.15, maker-scaffold06162-snap-gene-0.19, maker-scaffold06168-augustus-gene-0.19, maker-scaffold06169-augustus-gene-0.14, maker-scaffold06178-augustus-gene-0.12, maker-scaffold06178-augustus-gene-0.9, maker-scaffold06179-snap-gene-0.12, maker-scaffold06179-snap-gene-0.13, maker-scaffold06180-augustus-gene-0.17, maker-scaffold06186-augustus-gene-0.14, maker-scaffold06186-snap-gene-0.18, maker-scaffold06189-snap-gene-0.17,
maker-scaffold06195-augustus-gene-0.7, maker-scaffold06195-snap-gene-0.8, maker-scaffold06203-snap-gene-0.24, maker-scaffold06214-snap-gene-0.18, maker-scaffold06215-snap-gene-0.16, maker-scaffold06216-augustus-gene-0.10, maker-scaffold06216-augustus-gene-0.9, maker-scaffold06225-snap-gene-0.17, maker-scaffold06228-snap-gene-0.7, maker-scaffold06231-snap-gene-0.14, maker-scaffold06239-snap-gene-0.15, maker-scaffold06258-augustus-gene-0.11, maker-scaffold06262-snap-gene-0.15, maker-scaffold06262-snap-gene-0.16, maker-scaffold06267-augustus-gene-0.18, maker-scaffold06269-snap-gene-0.12, maker-scaffold06273-snap-gene-0.12, maker-scaffold06289-augustus-gene-0.8, maker-scaffold06294-snap-gene-0.15, maker-scaffold06301-snap-gene-0.12, maker-scaffold06302-augustus-gene-0.12, maker-scaffold06307-augustus-gene-0.5, maker-scaffold06310-snap-gene-0.12, maker-scaffold06311-augustus-gene-0.9, maker-scaffold06317-augustus-gene-0.7,
maker-scaffold06318-snap-gene-0.15, maker-scaffold06327-augustus-gene-0.9, maker-scaffold06353-snap-gene-0.8, maker-scaffold06358-snap-gene-0.19, maker-scaffold06360-augustus-gene-0.17, maker-scaffold06363-snap-gene-0.18, maker-scaffold06371-snap-gene-0.15, maker-scaffold06374-augustus-gene-0.13, maker-scaffold06375-augustus-gene-0.14, maker-scaffold06380-augustus-gene-0.8, maker-scaffold06381-augustus-gene-0.14, maker-scaffold06391-snap-gene-0.15, maker-scaffold06393-augustus-gene-0.9, maker-scaffold06395-augustus-gene-0.9, maker-scaffold06399-augustus-gene-0.14, maker-scaffold06412-augustus-gene-0.14, maker-scaffold06412-snap-gene-0.18, maker-scaffold06418-augustus-gene-0.11, maker-scaffold06427-snap-gene-0.21, maker-scaffold06428-snap-gene-0.22, maker-scaffold06429-augustus-gene-0.18, maker-scaffold06432-augustus-gene-0.15, maker-scaffold06432-snap-gene-0.17, maker-scaffold06434-snap-gene-0.19, maker-scaffold06436-augustus-gene-0.10,
maker-scaffold06436-augustus-gene-0.12, maker-scaffold06437-augustus-gene-0.13, maker-scaffold06438-snap-gene-0.17, maker-scaffold06443-snap-gene-0.14, maker-scaffold06444-augustus-gene-0.12, maker-scaffold06447-snap-gene-0.16, maker-scaffold06451-snap-gene-0.23, maker-scaffold06452-augustus-gene-0.11, maker-scaffold06453-augustus-gene-0.13, maker-scaffold06454-augustus-gene-0.18, maker-scaffold06455-snap-gene-0.17, maker-scaffold06455-snap-gene-0.18, maker-scaffold06461-snap-gene-0.4, maker-scaffold06469-augustus-gene-0.10, maker-scaffold06472-snap-gene-0.15, maker-scaffold06475-augustus-gene-0.11, maker-scaffold06487-snap-gene-0.14, maker-scaffold06494-snap-gene-0.10, maker-scaffold06498-augustus-gene-0.10, maker-scaffold06506-augustus-gene-0.14, maker-scaffold06511-snap-gene-0.9, maker-scaffold06512-augustus-gene-0.10, maker-scaffold06513-augustus-gene-0.20, maker-scaffold06514-snap-gene-0.10, maker-scaffold06515-snap-gene-0.17,
maker-scaffold06516-augustus-gene-0.13, maker-scaffold06525-augustus-gene-0.15, maker-scaffold06527-snap-gene-0.17, maker-scaffold06532-augustus-gene-0.19, maker-scaffold06532-augustus-gene-0.20, maker-scaffold06533-snap-gene-0.16, maker-scaffold06542-snap-gene-0.9, maker-scaffold06544-augustus-gene-0.16, maker-scaffold06545-snap-gene-0.11, maker-scaffold06550-augustus-gene-0.13, maker-scaffold06550-augustus-gene-0.14, maker-scaffold06551-augustus-gene-0.8, maker-scaffold06552-augustus-gene-0.17, maker-scaffold06558-snap-gene-0.13, maker-scaffold06558-snap-gene-0.14, maker-scaffold06560-snap-gene-0.17, maker-scaffold06562-snap-gene-0.23, maker-scaffold06569-augustus-gene-0.19, maker-scaffold06572-augustus-gene-0.6, maker-scaffold06573-snap-gene-0.13, maker-scaffold06577-augustus-gene-0.7, maker-scaffold06582-snap-gene-0.15, maker-scaffold06588-augustus-gene-0.11, maker-scaffold06590-augustus-gene-0.15, maker-scaffold06594-snap-gene-0.24,
maker-scaffold06596-snap-gene-0.17, maker-scaffold06599-snap-gene-0.18, maker-scaffold06601-snap-gene-0.7, maker-scaffold06604-augustus-gene-0.13, maker-scaffold06605-augustus-gene-0.14, maker-scaffold06610-augustus-gene-0.21, maker-scaffold06612-augustus-gene-0.13, maker-scaffold06612-snap-gene-0.17, maker-scaffold06614-snap-gene-0.16, maker-scaffold06619-snap-gene-0.10, maker-scaffold06628-augustus-gene-0.16, maker-scaffold06632-augustus-gene-0.15, maker-scaffold06638-snap-gene-0.12, maker-scaffold06640-snap-gene-0.11, maker-scaffold06643-snap-gene-0.6, maker-scaffold06646-augustus-gene-0.12, maker-scaffold06646-snap-gene-0.13, maker-scaffold06651-snap-gene-0.9, maker-scaffold06665-augustus-gene-0.11, maker-scaffold06670-snap-gene-0.21, maker-scaffold06674-augustus-gene-0.15, maker-scaffold06689-augustus-gene-0.13, maker-scaffold06695-snap-gene-0.15, maker-scaffold06703-augustus-gene-0.12, maker-scaffold06716-augustus-gene-0.9,
maker-scaffold06725-snap-gene-0.10, maker-scaffold06743-snap-gene-0.20, maker-scaffold06746-snap-gene-0.13, maker-scaffold06747-snap-gene-0.10, maker-scaffold06757-snap-gene-0.9, maker-scaffold06761-snap-gene-0.9, maker-scaffold06765-augustus-gene-0.12, maker-scaffold06765-snap-gene-0.16, maker-scaffold06774-augustus-gene-0.12, maker-scaffold06779-augustus-gene-0.10, maker-scaffold06783-snap-gene-0.11, maker-scaffold06792-snap-gene-0.24, maker-scaffold06796-augustus-gene-0.12, maker-scaffold06796-snap-gene-0.15, maker-scaffold06797-augustus-gene-0.14, maker-scaffold06797-snap-gene-0.17, maker-scaffold06799-augustus-gene-0.22, maker-scaffold06809-snap-gene-0.20, maker-scaffold06817-snap-gene-0.9, maker-scaffold06826-snap-gene-0.5, maker-scaffold06828-snap-gene-0.7, maker-scaffold06835-augustus-gene-0.15, maker-scaffold06835-snap-gene-0.19, maker-scaffold06850-augustus-gene-0.4, maker-scaffold06853-snap-gene-0.11,
maker-scaffold06875-snap-gene-0.18, maker-scaffold06879-augustus-gene-0.5, maker-scaffold06881-snap-gene-0.13, maker-scaffold06884-snap-gene-0.15, maker-scaffold06890-snap-gene-0.9, maker-scaffold06895-snap-gene-0.18, maker-scaffold06900-augustus-gene-0.12, maker-scaffold06900-snap-gene-0.15, maker-scaffold06925-snap-gene-0.10, maker-scaffold06941-snap-gene-0.7, maker-scaffold06942-augustus-gene-0.11, maker-scaffold06942-snap-gene-0.15, maker-scaffold06952-augustus-gene-0.16, maker-scaffold06956-snap-gene-0.14, maker-scaffold06956-snap-gene-0.15, maker-scaffold06961-snap-gene-0.6, maker-scaffold06963-augustus-gene-0.18, maker-scaffold06970-augustus-gene-0.6, maker-scaffold06971-augustus-gene-0.2, maker-scaffold06975-augustus-gene-0.10, maker-scaffold06979-augustus-gene-0.13, maker-scaffold06979-snap-gene-0.16, maker-scaffold06980-snap-gene-0.7, maker-scaffold06984-snap-gene-0.8, maker-scaffold06985-augustus-gene-0.4,
maker-scaffold06991-snap-gene-0.13, maker-scaffold06993-snap-gene-0.6, maker-scaffold07003-snap-gene-0.11, maker-scaffold07006-snap-gene-0.13, maker-scaffold07006-snap-gene-0.14, maker-scaffold07006-snap-gene-0.15, maker-scaffold07010-augustus-gene-0.16, maker-scaffold07010-augustus-gene-0.17, maker-scaffold07015-snap-gene-0.13, maker-scaffold07035-snap-gene-0.14, maker-scaffold07040-augustus-gene-0.11, maker-scaffold07041-snap-gene-0.3, maker-scaffold07043-snap-gene-0.14, maker-scaffold07043-snap-gene-0.15, maker-scaffold07044-snap-gene-0.12, maker-scaffold07045-augustus-gene-0.10, maker-scaffold07052-snap-gene-0.18, maker-scaffold07052-snap-gene-0.19, maker-scaffold07054-snap-gene-0.9, maker-scaffold07057-snap-gene-0.12, maker-scaffold07068-augustus-gene-0.13, maker-scaffold07068-augustus-gene-0.14, maker-scaffold07093-augustus-gene-0.14, maker-scaffold07093-snap-gene-0.16, maker-scaffold07094-augustus-gene-0.7,
maker-scaffold07101-augustus-gene-0.15, maker-scaffold07102-snap-gene-0.19, maker-scaffold07113-snap-gene-0.14, maker-scaffold07113-snap-gene-0.15, maker-scaffold07115-augustus-gene-0.6, maker-scaffold07117-augustus-gene-0.11, maker-scaffold07119-snap-gene-0.15, maker-scaffold07121-snap-gene-0.6, maker-scaffold07122-augustus-gene-0.12, maker-scaffold07150-snap-gene-0.5, maker-scaffold07155-snap-gene-0.14, maker-scaffold07161-augustus-gene-0.12, maker-scaffold07163-augustus-gene-0.9, maker-scaffold07166-augustus-gene-0.9, maker-scaffold07168-snap-gene-0.11, maker-scaffold07172-snap-gene-0.13, maker-scaffold07183-snap-gene-0.6, maker-scaffold07206-snap-gene-0.16, maker-scaffold07209-snap-gene-0.11, maker-scaffold07211-snap-gene-0.10, maker-scaffold07215-snap-gene-0.6, maker-scaffold07219-augustus-gene-0.9, maker-scaffold07229-snap-gene-0.10, maker-scaffold07229-snap-gene-0.9, maker-scaffold07234-snap-gene-0.13,
maker-scaffold07235-augustus-gene-0.8, maker-scaffold07239-augustus-gene-0.8, maker-scaffold07242-snap-gene-0.8, maker-scaffold07247-augustus-gene-0.8, maker-scaffold07251-augustus-gene-0.9, maker-scaffold07252-augustus-gene-0.15, maker-scaffold07252-snap-gene-0.17, maker-scaffold07261-snap-gene-0.9, maker-scaffold07271-snap-gene-0.9, maker-scaffold07287-snap-gene-0.7, maker-scaffold07290-snap-gene-0.13, maker-scaffold07292-snap-gene-0.4, maker-scaffold07306-snap-gene-0.17, maker-scaffold07324-augustus-gene-0.14, maker-scaffold07325-augustus-gene-0.2, maker-scaffold07326-augustus-gene-0.11, maker-scaffold07332-augustus-gene-0.14, maker-scaffold07336-snap-gene-0.13, maker-scaffold07340-augustus-gene-0.5, maker-scaffold07343-augustus-gene-0.15, maker-scaffold07351-augustus-gene-0.17, maker-scaffold07352-augustus-gene-0.20, maker-scaffold07358-augustus-gene-0.16, maker-scaffold07359-augustus-gene-0.9, maker-scaffold07373-augustus-gene-0.12,
maker-scaffold07390-snap-gene-0.6, maker-scaffold07391-augustus-gene-0.4, maker-scaffold07392-augustus-gene-0.8, maker-scaffold07394-snap-gene-0.15, maker-scaffold07398-augustus-gene-0.14, maker-scaffold07400-augustus-gene-0.4, maker-scaffold07407-augustus-gene-0.9, maker-scaffold07438-augustus-gene-0.17, maker-scaffold07444-snap-gene-0.12, maker-scaffold07459-augustus-gene-0.8, maker-scaffold07463-augustus-gene-0.11, maker-scaffold07465-augustus-gene-0.12, maker-scaffold07465-augustus-gene-0.13, maker-scaffold07478-augustus-gene-0.12, maker-scaffold07494-snap-gene-0.16, maker-scaffold07526-snap-gene-0.17, maker-scaffold07528-augustus-gene-0.21, maker-scaffold07541-snap-gene-0.17, maker-scaffold07544-snap-gene-0.10, maker-scaffold07548-augustus-gene-0.11, maker-scaffold07555-snap-gene-0.11, maker-scaffold07561-snap-gene-0.14, maker-scaffold07580-snap-gene-0.17, maker-scaffold07582-augustus-gene-0.11, maker-scaffold07586-augustus-gene-0.6,
maker-scaffold07598-snap-gene-0.10, maker-scaffold07599-augustus-gene-0.6, maker-scaffold07603-augustus-gene-0.9, maker-scaffold07605-augustus-gene-0.9, maker-scaffold07609-snap-gene-0.9, maker-scaffold07614-augustus-gene-0.14, maker-scaffold07616-snap-gene-0.19, maker-scaffold07618-augustus-gene-0.17, maker-scaffold07626-snap-gene-0.7, maker-scaffold07630-snap-gene-0.16, maker-scaffold07641-augustus-gene-0.14, maker-scaffold07644-augustus-gene-0.11, maker-scaffold07644-snap-gene-0.12, maker-scaffold07650-augustus-gene-0.11, maker-scaffold07652-augustus-gene-0.10, maker-scaffold07661-augustus-gene-0.12, maker-scaffold07673-augustus-gene-0.9, maker-scaffold07673-snap-gene-0.12, maker-scaffold07683-augustus-gene-0.10, maker-scaffold07684-augustus-gene-0.15, maker-scaffold07689-augustus-gene-0.9, maker-scaffold07702-snap-gene-0.16, maker-scaffold07706-snap-gene-0.7, maker-scaffold07723-augustus-gene-0.7, maker-scaffold07724-augustus-gene-0.16,
maker-scaffold07726-augustus-gene-0.25, maker-scaffold07732-augustus-gene-0.4, maker-scaffold07742-augustus-gene-0.14, maker-scaffold07756-augustus-gene-0.9, maker-scaffold07763-augustus-gene-0.6, maker-scaffold07767-augustus-gene-0.5, maker-scaffold07771-snap-gene-0.22, maker-scaffold07772-augustus-gene-0.7, maker-scaffold07797-snap-gene-0.9, maker-scaffold07806-snap-gene-0.12, maker-scaffold07807-snap-gene-0.7, maker-scaffold07815-augustus-gene-0.8, maker-scaffold07818-snap-gene-0.17, maker-scaffold07828-augustus-gene-0.15, maker-scaffold07832-augustus-gene-0.4, maker-scaffold07833-augustus-gene-0.11, maker-scaffold07835-snap-gene-0.14, maker-scaffold07845-augustus-gene-0.11, maker-scaffold07847-augustus-gene-0.8, maker-scaffold07849-augustus-gene-0.8, maker-scaffold07850-snap-gene-0.15, maker-scaffold07853-snap-gene-0.13, maker-scaffold07860-augustus-gene-0.8, maker-scaffold07866-augustus-gene-0.12, maker-scaffold07866-snap-gene-0.14,
maker-scaffold07876-snap-gene-0.14, maker-scaffold07878-augustus-gene-0.11, maker-scaffold07880-snap-gene-0.19, maker-scaffold07884-augustus-gene-0.8, maker-scaffold07888-snap-gene-0.11, maker-scaffold07888-snap-gene-0.13, maker-scaffold07901-augustus-gene-0.8, maker-scaffold07904-snap-gene-0.11, maker-scaffold07918-snap-gene-0.10, maker-scaffold07919-snap-gene-0.12, maker-scaffold07929-augustus-gene-0.14, maker-scaffold07949-snap-gene-0.12, maker-scaffold07956-augustus-gene-0.14, maker-scaffold07959-augustus-gene-0.14, maker-scaffold07962-snap-gene-0.14, maker-scaffold07964-snap-gene-0.13, maker-scaffold07967-augustus-gene-0.16, maker-scaffold07970-augustus-gene-0.6, maker-scaffold07974-augustus-gene-0.6, maker-scaffold07994-snap-gene-0.18, maker-scaffold07995-snap-gene-0.10, maker-scaffold08000-snap-gene-0.14, maker-scaffold08004-snap-gene-0.8, maker-scaffold08012-snap-gene-0.19, maker-scaffold08025-augustus-gene-0.12,
maker-scaffold08032-snap-gene-0.9, maker-scaffold08042-augustus-gene-0.7, maker-scaffold08046-augustus-gene-0.7, maker-scaffold08052-augustus-gene-0.5, maker-scaffold08054-augustus-gene-0.8, maker-scaffold08062-augustus-gene-0.10, maker-scaffold08068-augustus-gene-0.13, maker-scaffold08068-snap-gene-0.16, maker-scaffold08071-augustus-gene-0.13, maker-scaffold08071-augustus-gene-0.14, maker-scaffold08080-augustus-gene-0.19, maker-scaffold08092-snap-gene-0.19, maker-scaffold08094-augustus-gene-0.12, maker-scaffold08096-snap-gene-0.22, maker-scaffold08104-augustus-gene-0.4, maker-scaffold08106-snap-gene-0.9, maker-scaffold08111-snap-gene-0.10, maker-scaffold08115-snap-gene-0.17, maker-scaffold08119-snap-gene-0.16, maker-scaffold08123-augustus-gene-0.11, maker-scaffold08128-augustus-gene-0.13, maker-scaffold08129-snap-gene-0.10, maker-scaffold08134-snap-gene-0.6, maker-scaffold08136-snap-gene-0.13, maker-scaffold08149-augustus-gene-0.6,
maker-scaffold08150-augustus-gene-0.14, maker-scaffold08152-augustus-gene-0.6, maker-scaffold08155-snap-gene-0.16, maker-scaffold08156-augustus-gene-0.10, maker-scaffold08163-snap-gene-0.12, maker-scaffold08197-augustus-gene-0.9, maker-scaffold08205-snap-gene-0.16, maker-scaffold08209-augustus-gene-0.9, maker-scaffold08216-augustus-gene-0.7, maker-scaffold08217-snap-gene-0.7, maker-scaffold08230-snap-gene-0.8, maker-scaffold08232-augustus-gene-0.5, maker-scaffold08233-snap-gene-0.12, maker-scaffold08237-snap-gene-0.16, maker-scaffold08238-snap-gene-0.15, maker-scaffold08239-snap-gene-0.14, maker-scaffold08241-augustus-gene-0.6, maker-scaffold08244-snap-gene-0.19, maker-scaffold08258-snap-gene-0.18, maker-scaffold08258-snap-gene-0.19, maker-scaffold08262-snap-gene-0.21, maker-scaffold08264-augustus-gene-0.9, maker-scaffold08273-snap-gene-0.6, maker-scaffold08276-augustus-gene-0.17, maker-scaffold08276-snap-gene-0.20,
maker-scaffold08277-augustus-gene-0.8, maker-scaffold08278-augustus-gene-0.11, maker-scaffold08281-snap-gene-0.11, maker-scaffold08282-snap-gene-0.6, maker-scaffold08289-snap-gene-0.13, maker-scaffold08296-snap-gene-0.14, maker-scaffold08299-augustus-gene-0.10, maker-scaffold08300-augustus-gene-0.9, maker-scaffold08314-augustus-gene-0.13, maker-scaffold08318-snap-gene-0.20, maker-scaffold08321-augustus-gene-0.10, maker-scaffold08325-augustus-gene-0.12, maker-scaffold08326-augustus-gene-0.6, maker-scaffold08334-augustus-gene-0.12, maker-scaffold08335-snap-gene-0.14, maker-scaffold08336-augustus-gene-0.7, maker-scaffold08342-snap-gene-0.3, maker-scaffold08344-augustus-gene-0.9, maker-scaffold08355-snap-gene-0.17, maker-scaffold08385-snap-gene-0.12, maker-scaffold08386-augustus-gene-0.7, maker-scaffold08405-augustus-gene-0.11, maker-scaffold08418-augustus-gene-0.8, maker-scaffold08420-augustus-gene-0.16, maker-scaffold08423-snap-gene-0.15,
maker-scaffold08437-augustus-gene-0.10, maker-scaffold08440-augustus-gene-0.10, maker-scaffold08446-snap-gene-0.14, maker-scaffold08447-snap-gene-0.8, maker-scaffold08457-snap-gene-0.10, maker-scaffold08464-augustus-gene-0.6, maker-scaffold08468-augustus-gene-0.14, maker-scaffold08468-snap-gene-0.15, maker-scaffold08476-snap-gene-0.11, maker-scaffold08483-snap-gene-0.14, maker-scaffold08494-snap-gene-0.7, maker-scaffold08500-snap-gene-0.9, maker-scaffold08510-augustus-gene-0.13, maker-scaffold08510-snap-gene-0.16, maker-scaffold08510-snap-gene-0.17, maker-scaffold08516-augustus-gene-0.10, maker-scaffold08520-snap-gene-0.8, maker-scaffold08521-augustus-gene-0.2, maker-scaffold08528-augustus-gene-0.12, maker-scaffold08541-snap-gene-0.10, maker-scaffold08542-snap-gene-0.18, maker-scaffold08543-snap-gene-0.13, maker-scaffold08545-snap-gene-0.13, maker-scaffold08547-augustus-gene-0.10, maker-scaffold08547-snap-gene-0.11,
maker-scaffold08553-snap-gene-0.13, maker-scaffold08561-snap-gene-0.13, maker-scaffold08567-snap-gene-0.6, maker-scaffold08568-augustus-gene-0.7, maker-scaffold08571-augustus-gene-0.16, maker-scaffold08574-snap-gene-0.12, maker-scaffold08577-augustus-gene-0.12, maker-scaffold08578-snap-gene-0.14, maker-scaffold08584-augustus-gene-0.14, maker-scaffold08587-augustus-gene-0.10, maker-scaffold08588-augustus-gene-0.18, maker-scaffold08602-snap-gene-0.11, maker-scaffold08611-augustus-gene-0.7, maker-scaffold08619-augustus-gene-0.11, maker-scaffold08638-snap-gene-0.12, maker-scaffold08643-augustus-gene-0.7, maker-scaffold08648-snap-gene-0.4, maker-scaffold08656-augustus-gene-0.8, maker-scaffold08657-augustus-gene-0.11, maker-scaffold08669-augustus-gene-0.4, maker-scaffold08678-augustus-gene-0.11, maker-scaffold08680-snap-gene-0.14, maker-scaffold08685-augustus-gene-0.8, maker-scaffold08687-augustus-gene-0.3, maker-scaffold08689-snap-gene-0.8,
maker-scaffold08701-snap-gene-0.6, maker-scaffold08705-augustus-gene-0.2, maker-scaffold08708-augustus-gene-0.6, maker-scaffold08708-snap-gene-0.9, maker-scaffold08718-augustus-gene-0.6, maker-scaffold08720-snap-gene-0.5, maker-scaffold08722-augustus-gene-0.6, maker-scaffold08726-snap-gene-0.16, maker-scaffold08727-augustus-gene-0.10, maker-scaffold08727-snap-gene-0.13, maker-scaffold08732-snap-gene-0.9, maker-scaffold08734-augustus-gene-0.10, maker-scaffold08744-augustus-gene-0.2, maker-scaffold08750-augustus-gene-0.7, maker-scaffold08751-snap-gene-0.6, maker-scaffold08762-augustus-gene-0.7, maker-scaffold08779-snap-gene-0.12, maker-scaffold08788-augustus-gene-0.4, maker-scaffold08789-augustus-gene-0.11, maker-scaffold08790-snap-gene-0.15, maker-scaffold08793-snap-gene-0.9, maker-scaffold08799-augustus-gene-0.5, maker-scaffold08811-augustus-gene-0.6, maker-scaffold08812-snap-gene-0.11, maker-scaffold08816-augustus-gene-0.11,
maker-scaffold08819-snap-gene-0.11, maker-scaffold08819-snap-gene-0.13, maker-scaffold08849-snap-gene-0.13, maker-scaffold08851-augustus-gene-0.9, maker-scaffold08851-snap-gene-0.13, maker-scaffold08853-snap-gene-0.5, maker-scaffold08866-augustus-gene-0.12, maker-scaffold08869-snap-gene-0.13, maker-scaffold08873-snap-gene-0.14, maker-scaffold08878-augustus-gene-0.15, maker-scaffold08886-augustus-gene-0.8, maker-scaffold08888-snap-gene-0.9, maker-scaffold08900-snap-gene-0.20, maker-scaffold08908-snap-gene-0.11, maker-scaffold08908-snap-gene-0.12, maker-scaffold08923-snap-gene-0.5, maker-scaffold08924-augustus-gene-0.9, maker-scaffold08924-snap-gene-0.10, maker-scaffold08948-snap-gene-0.8, maker-scaffold08950-augustus-gene-0.4, maker-scaffold08960-augustus-gene-0.6, maker-scaffold08983-augustus-gene-0.11, maker-scaffold09006-snap-gene-0.12, maker-scaffold09022-snap-gene-0.6, maker-scaffold09023-augustus-gene-0.9,
maker-scaffold09044-augustus-gene-0.7, maker-scaffold09053-augustus-gene-0.10, maker-scaffold09059-snap-gene-0.18, maker-scaffold09060-augustus-gene-0.12, maker-scaffold09069-augustus-gene-0.9, maker-scaffold09097-augustus-gene-0.11, maker-scaffold09110-augustus-gene-0.6, maker-scaffold09115-augustus-gene-0.6, maker-scaffold09123-snap-gene-0.18, maker-scaffold09128-augustus-gene-0.9, maker-scaffold09138-snap-gene-0.5, maker-scaffold09142-snap-gene-0.8, maker-scaffold09147-augustus-gene-0.6, maker-scaffold09149-snap-gene-0.12, maker-scaffold09149-snap-gene-0.13, maker-scaffold09165-snap-gene-0.18, maker-scaffold09200-augustus-gene-0.8, maker-scaffold09212-augustus-gene-0.4, maker-scaffold09217-augustus-gene-0.7, maker-scaffold09226-augustus-gene-0.13, maker-scaffold09230-augustus-gene-0.4, maker-scaffold09231-augustus-gene-0.11, maker-scaffold09234-augustus-gene-0.6, maker-scaffold09259-snap-gene-0.8, maker-scaffold09267-augustus-gene-0.8,
maker-scaffold09268-augustus-gene-0.3, maker-scaffold09270-snap-gene-0.9, maker-scaffold09274-snap-gene-0.4, maker-scaffold09280-snap-gene-0.9, maker-scaffold09286-snap-gene-0.4, maker-scaffold09294-snap-gene-0.11, maker-scaffold09297-snap-gene-0.7, maker-scaffold09312-augustus-gene-0.11, maker-scaffold09312-snap-gene-0.15, maker-scaffold09335-snap-gene-0.11, maker-scaffold09347-augustus-gene-0.6, maker-scaffold09347-snap-gene-0.7, maker-scaffold09364-augustus-gene-0.6, maker-scaffold09371-snap-gene-0.13, maker-scaffold09371-snap-gene-0.14, maker-scaffold09377-augustus-gene-0.7, maker-scaffold09380-snap-gene-0.12, maker-scaffold09384-augustus-gene-0.5, maker-scaffold09390-augustus-gene-0.6, maker-scaffold09394-augustus-gene-0.15, maker-scaffold09402-snap-gene-0.12, maker-scaffold09403-snap-gene-0.9, maker-scaffold09407-snap-gene-0.5, maker-scaffold09408-snap-gene-0.11, maker-scaffold09425-snap-gene-0.15
